Path2Models BMID000000141556: Valine, leucine and isoleucine biosynthesis
Organism: Bradyrhizobium sp. S23321
24 reactions and 26 genes.
The model assigns no subsystems; reactions are grouped by the KEGG pathway of their KEGG reaction, so a group may be only a fragment of its pathway. Arrows are two-way because the pipeline did not curate directions.

reaction | equation | compartment | EC | gene rule | PMID
MNXR15483_i: R03898 | H2O + citraconate(2-) <=> D-erythro-3-methylmalate(2-) | intracellular | 4.2.1.35 | S23_03470 or S23_03540 | -
MNXR14719_i: (2R,3S)-3-methylmalate:NAD+ oxidoreductase | NADH(2-) + CO(2) + 2-oxobutanoate <=> D-erythro-3-methylmalate(2-) + NAD(+) | intracellular | 1.1.1.85, 1.1.1.n5 | S23_03340 or S23_52130 or S23_52590 | -
MNXR3132_i: 3-Isopropylmalate:NAD+ oxidoreductase | H(+) + NADH(2-) + (2S)-2-isopropyl-3-oxosuccinate(2-) <=> NAD(+) + (2R,3S)-3-isopropylmalate(2-) | intracellular | 1.1.1.85 | S23_03340 or S23_52130 or S23_52590 | -
MNXR3133_i: 3-Isopropylmalate hydro-lyase | (2R,3S)-3-isopropylmalate(2-) <=> 2-isopropylmaleate(2-) + H2O | intracellular | 4.2.1.33 | S23_03470 or S23_03540 | -
MNXR3134_i: 2-Isopropylmalate hydro-lyase | (2S)-2-isopropylmalate(2-) <=> 2-isopropylmaleate(2-) + H2O | intracellular | 4.2.1.33 | S23_03470 or S23_03540 | -
MNXR5732_i: L-leucine:NAD+ oxidoreductase (deaminating) | H(+) + NADH(2-) + NH4(+) + 4-methyl-2-oxopentanoate <=> L-leucine zwitterion + H2O + NAD(+) | intracellular | 1.4.1.9 | S23_05730 or S23_60900 | -
MNXR31792_i: L-Leucine:2-oxoglutarate aminotransferase | 4-methyl-2-oxopentanoate + L-glutamate <=> L-leucine zwitterion + 2-oxoglutarate | intracellular | 2.6.1.42, 2.6.1.6, 2.6.1.67 | S23_05730 or S23_60900 | -
MNXR32586_i: L-Valine:2-oxoglutarate aminotransferase | 3-methyl-2-oxobutanoate + L-glutamate <=> L-valine zwitterion + 2-oxoglutarate | intracellular | 2.6.1.42, 2.6.1.6 | S23_05730 or S23_60900 | -
MNXR31743_i: L-Isoleucine:2-oxoglutarate aminotransferase | 2-oxoglutarate + L-isoleucine zwitterion <=> (S)-3-methyl-2-oxovalerate + L-glutamate | intracellular | 2.6.1.42, 2.6.1.67 | S23_05730 or S23_60900 | -
MNXR1536_i: (R)-2,3-Dihydroxy-3-methylpentanoate hydro-lyase | H2O + (S)-3-methyl-2-oxovalerate <=> (2R,3R)-2,3-dihydroxy-3-methylpentanoate | intracellular | 4.2.1.9 | S23_04570 or S23_21830 or S23_34010 or S23_35720 or S23_43190 or S23_51740 | -
MNXR15892_i: (R)-2,3-Dihydroxy-3-methylpentanoate:NADP+ oxidoreductase (isomerizing) | H(+) + (R)-3-hydroxy-3-methyl-2-oxopentanoate + NADPH <=> (2R,3R)-2,3-dihydroxy-3-methylpentanoate + NADP(+) | intracellular | 1.1.1.86 | S23_18410 | -
MNXR15675_i: (R)-2,3-Dihydroxy-3-methylbutanoate:NADP+ oxidoreductase (isomerizing) | H(+) + 3-hydroxy-3-methyl-2-oxobutanoate + NADPH <=> NADP(+) + 2,3-dihydroxy-3-methylbutanoate | intracellular | 1.1.1.86 | S23_18410 | -
MNXR1535_i: 2,3-Dihydroxy-3-methylbutanoate hydro-lyase | 2,3-dihydroxy-3-methylbutanoate <=> H2O + 3-methyl-2-oxobutanoate | intracellular | 4.2.1.9 | S23_04570 or S23_21830 or S23_34010 or S23_35720 or S23_43190 or S23_51740 | -
MNXR3135_i: acetyl-CoA:3-methyl-2-oxobutanoate C-acetyltransferase (thioester-hydrolysing, carboxymethyl-forming) | H2O + acetyl-CoA(4-) + 3-methyl-2-oxobutanoate <=> H(+) + CoA + (2S)-2-isopropylmalate(2-) | intracellular | 2.3.3.13, 4.1.3.12 | S23_18930 or S23_44560 | -
MNXR5342_i: L-Valine:pyruvate aminotransferase | 3-methyl-2-oxobutanoate + L-alanine zwitterion <=> L-valine zwitterion + pyruvate | intracellular | 2.6.1.66 | S23_05730 or S23_60900 | -
MNXR385_i: pyruvate:2-oxobutanoate acetaldehydetransferase (decarboxylating) | H(+) + 2-oxobutanoate + pyruvate <=> (S)-2-hydroxy-2-ethyl-3-oxobutanoate + CO(2) | intracellular | 2.2.1.6, 4.1.3.18 | S23_14630 or S23_18350 or S23_18370 or S23_42320 or S23_48930 or S23_50460 or S23_58530 | -
MNXR15893_i: (S)-2-Aceto-2-hydroxybutanoate:NADP+ oxidoreductase (isomerizing) | (S)-2-hydroxy-2-ethyl-3-oxobutanoate <=> (R)-3-hydroxy-3-methyl-2-oxopentanoate | intracellular | 1.1.1.86, 5.4.99.3 | S23_18410 | -
MNXR392_i: pyruvate:pyruvate acetaldehydetransferase (decarboxylating) | H(+) + 2 pyruvate <=> CO(2) + 2-acetyllactate | intracellular | 2.2.1.6, 4.1.3.18 | S23_14630 or S23_18350 or S23_18370 or S23_42320 or S23_48930 or S23_50460 or S23_58530 | -
MNXR6714_i: 2-Acetolactate methylmutase | 3-hydroxy-3-methyl-2-oxobutanoate <=> 2-acetyllactate | intracellular | 1.1.1.86, 5.4.99.3 | S23_18410 | -
MNXR3962_i: R01652 | H(+) + (2S)-2-isopropyl-3-oxosuccinate(2-) <=> CO(2) + 4-methyl-2-oxopentanoate | intracellular | 1.1.1.85 | S23_03340 or S23_52130 or S23_52590 | -
MNXR14818_i: L-Valine:NAD+ oxidoreductase(deaminating) | H(+) + NADH(2-) + NH4(+) + 3-methyl-2-oxobutanoate <=> L-valine zwitterion + H2O + NAD(+) | intracellular | 1.4.1.23, 1.4.1.9 | S23_05730 or S23_60900 | -
MNXR14982_i: L-Isoleucine:NAD+ oxidoreductase(deaminating) | H2O + L-isoleucine zwitterion + NAD(+) <=> H(+) + NADH(2-) + NH4(+) + (S)-3-methyl-2-oxovalerate | intracellular | 1.4.1.9 | S23_05730 or S23_60900 | -
MNXR5058_i: L-threonine ammonia-lyase (2-oxobutanoate-forming) | NH4(+) + 2-oxobutanoate <=> L-threonine zwitterion | intracellular | 4.3.1.19 | S23_18360 or S23_23550 or S23_34290 | -
MNXR7636_i: (R)-2-Methylmalate hydro-lyase | H2O + citraconate(2-) <=> D-citramalate(2-) | intracellular | 4.2.1.35 | S23_03470 or S23_03540 | -

Genes: S23_18360, S23_23550, S23_34290, S23_05730, S23_60900, S23_03470, S23_03540, S23_03340, S23_52130, S23_52590, S23_18410, S23_18930, S23_44560, S23_04570, S23_21830, S23_34010, S23_35720, S23_43190, S23_51740, S23_14630, S23_18350, S23_18370, S23_42320, S23_48930, S23_50460, S23_58530